Lipoate biosynthesis in Dyella thiooxydans ATSB10

Genome GCF_001641285.1 (Gammaproteobacteria); 2 of 3 orthologous groups present.

- LipA, Lipoate synthase (COG0320; EC 2.8.1.8): ATSB10_RS16810 (WP_063673871.1, 335 aa)
  [[Fe-S] cluster scaffold protein carrying a second [4Fe-4S](2+) cluster] + N(6)-octanoyl-L-lysyl-[protein] + 2 oxidized [2Fe-2S]-[ferredoxin] + 2 S-adenosyl-L-methionine + 4 H(+) = [[Fe-S] cluster scaffold protein] + N(6)-[(R)-dihydrolipoyl]-L-lysyl-[protein] + 4 Fe(3+) + 2 hydrogen sulfide + 2 5'-deoxyadenosine + 2 L-methionine + 2 reduced [2Fe-2S]-[ferredoxin]
- LipB, Lipoate-protein ligase B (COG0321; EC 2.3.1.181): ATSB10_RS16805 (WP_063673870.1, 222 aa)
  octanoyl-[ACP] + L-lysyl-[protein] = N(6)-octanoyl-L-lysyl-[protein] + holo-[ACP] + H(+)
Not found in this genome: LplA (COG0095)
